Organism: Brassica rapa
Source: PlantRegMap
Method: promoter motif matches that lie in conserved elements or pass the FunTFBS conservation filter

Targets with a motif in a conserved element (437):
LOC103249159 LOC103827597 LOC103827664 LOC103827734 LOC103828409 LOC103828653 LOC103828767 LOC103828970 LOC103829041 LOC103829321 LOC103829564 LOC103829662 LOC103829946 LOC103829947 LOC103830041 LOC103830123 LOC103830227 LOC103830228 LOC103830307 LOC103830314 LOC103830339 LOC103830378 LOC103830462 LOC103830529 LOC103830576
LOC103830695 LOC103830788 LOC103830875 LOC103831309 LOC103831324 LOC103831342 LOC103831522 LOC103831605 LOC103831784 LOC103831943 LOC103831954 LOC103832023 LOC103832025 LOC103832161 LOC103832441 LOC103832651 LOC103832901 LOC103832943 LOC103833017 LOC103833126 LOC103833177 LOC103833309 LOC103833353 LOC103833555 LOC103833770
LOC103833938 LOC103834021 LOC103834049 LOC103834210 LOC103834245 LOC103834447 LOC103834592 LOC103834642 LOC103834786 LOC103834840 LOC103834999 LOC103835090 LOC103835165 LOC103835621 LOC103835677 LOC103835807 LOC103835826 LOC103835861 LOC103835863 LOC103835864 LOC103836033 LOC103836156 LOC103836167 LOC103836433 LOC103836713
LOC103836828 LOC103836873 LOC103836911 LOC103836943 LOC103837529 LOC103838671 LOC103839026 LOC103839189 LOC103839227 LOC103839263 LOC103839348 LOC103839543 LOC103839665 LOC103839760 LOC103839762 LOC103839903 LOC103840066 LOC103840067 LOC103840128 LOC103840240 LOC103840285 LOC103840371 LOC103840372 LOC103840647 LOC103840718
LOC103840721 LOC103840789 LOC103840790 LOC103840834 LOC103840922 LOC103841261 LOC103841674 LOC103841821 LOC103841893 LOC103841913 LOC103841919 LOC103842075 LOC103842211 LOC103842212 LOC103842401 LOC103842414 LOC103842484 LOC103842518 LOC103842574 LOC103842660 LOC103842825 LOC103842912 LOC103843036 LOC103843288 LOC103843415
LOC103843547 LOC103843604 LOC103843642 LOC103843674 LOC103843675 LOC103843782 LOC103843943 LOC103843986 LOC103844028 LOC103844489 LOC103844490 LOC103844522 LOC103844529 LOC103844560 LOC103844634 LOC103844673 LOC103844841 LOC103845213 LOC103845214 LOC103845227 LOC103845297 LOC103845415 LOC103845416 LOC103845539 LOC103845790
LOC103845976 LOC103846140 LOC103846149 LOC103846299 LOC103846300 LOC103846325 LOC103846326 LOC103846396 LOC103846400 LOC103846403 LOC103846412 LOC103846425 LOC103846490 LOC103846602 LOC103846627 LOC103846702 LOC103846704 LOC103846839 LOC103846840 LOC103846875 LOC103846926 LOC103846948 LOC103847066 LOC103847069 LOC103847176
LOC103847177 LOC103847184 LOC103847241 LOC103847305 LOC103847397 LOC103847406 LOC103847407 LOC103847721 LOC103848336 LOC103848640 LOC103848908 LOC103849131 LOC103849184 LOC103849546 LOC103849547 LOC103849740 LOC103850036 LOC103850053 LOC103850090 LOC103850264 LOC103850905 LOC103850983 LOC103850990 LOC103850993 LOC103850994
LOC103850998 LOC103851044 LOC103851098 LOC103851135 LOC103851232 LOC103851325 LOC103851530 LOC103851698 LOC103851843 LOC103852041 LOC103852042 LOC103852053 LOC103852095 LOC103852200 LOC103852207 LOC103852291 LOC103852398 LOC103852546 LOC103852895 LOC103853088 LOC103853278 LOC103853789 LOC103853790 LOC103853830 LOC103854145
LOC103854215 LOC103854391 LOC103854427 LOC103854551 LOC103854553 LOC103854576 LOC103854973 LOC103855012 LOC103855024 LOC103855025 LOC103855065 LOC103855205 LOC103855350 LOC103855479 LOC103855498 LOC103855584 LOC103855721 LOC103855772 LOC103855785 LOC103855999 LOC103856211 LOC103856324 LOC103856591 LOC103856636 LOC103856809
LOC103857007 LOC103857017 LOC103857148 LOC103857462 LOC103857714 LOC103857740 LOC103857802 LOC103857820 LOC103857957 LOC103858089 LOC103858207 LOC103858219 LOC103858556 LOC103858620 LOC103858621 LOC103858840 LOC103858865 LOC103858866 LOC103858913 LOC103858933 LOC103858941 LOC103858968 LOC103858995 LOC103859086 LOC103859178
LOC103859208 LOC103859261 LOC103859426 LOC103859430 LOC103859484 LOC103859561 LOC103859570 LOC103859664 LOC103859712 LOC103859764 LOC103859965 LOC103859969 LOC103860012 LOC103860284 LOC103860297 LOC103860642 LOC103860763 LOC103860833 LOC103860878 LOC103860921 LOC103861000 LOC103861001 LOC103861212 LOC103861323 LOC103861473
LOC103861617 LOC103861731 LOC103861853 LOC103862019 LOC103862352 LOC103862496 LOC103862517 LOC103862867 LOC103862971 LOC103863107 LOC103863108 LOC103864083 LOC103864328 LOC103864334 LOC103864361 LOC103864494 LOC103864608 LOC103864739 LOC103865170 LOC103865199 LOC103865264 LOC103865291 LOC103865470 LOC103865472 LOC103865478
LOC103865529 LOC103865604 LOC103865677 LOC103865678 LOC103865688 LOC103865693 LOC103865722 LOC103865723 LOC103865773 LOC103865847 LOC103866185 LOC103866250 LOC103866280 LOC103866378 LOC103866399 LOC103866427 LOC103866432 LOC103866447 LOC103866456 LOC103866462 LOC103866484 LOC103866565 LOC103866577 LOC103866665 LOC103866666
LOC103866680 LOC103866708 LOC103866831 LOC103866852 LOC103866932 LOC103866933 LOC103866978 LOC103867038 LOC103867039 LOC103867089 LOC103867158 LOC103867214 LOC103867300 LOC103867431 LOC103867517 LOC103867839 LOC103868018 LOC103868085 LOC103868447 LOC103869016 LOC103869018 LOC103869134 LOC103869135 LOC103869136 LOC103869325
LOC103869342 LOC103869402 LOC103869464 LOC103869466 LOC103869472 LOC103869483 LOC103869533 LOC103869649 LOC103869679 LOC103869890 LOC103869908 LOC103870037 LOC103870046 LOC103870125 LOC103870198 LOC103870305 LOC103870352 LOC103870411 LOC103870466 LOC103870539 LOC103870546 LOC103870614 LOC103870722 LOC103870864 LOC103871011
LOC103871119 LOC103871173 LOC103871371 LOC103871373 LOC103871429 LOC103871496 LOC103871694 LOC103871767 LOC103871841 LOC103871842 LOC103872077 LOC103872360 LOC103872444 LOC103872462 LOC103872470 LOC103872528 LOC103872608 LOC103872655 LOC103873024 LOC103873279 LOC103873465 LOC103873529 LOC103873801 LOC103873864 LOC103874069
LOC103874264 LOC103874470 LOC103874587 LOC103874686 LOC103874855 LOC103874971 LOC103874974 LOC103875055 LOC103875193 LOC103875330 TRNAI-AAU TRNAY-GUA

Regulon: LOC103842661 targets
Product: ABSCISIC ACID-INSENSITIVE 5-like protein 6
